One subsystem of EMBL GEMs Sulfobacillus thermosulfidooxidans DSM 9293, a genome-scale metabolic model of Sulfobacillus thermosulfidooxidans DSM 9293: 12 reactions and 9 genes.
The model file names no subsystems; reactions are grouped by the subsystem or pathway that their identifiers have in BiGG, VMH, KEGG or MetaCyc, so a group may be only a fragment of its pathway.

- 2 H+ + 5forthf c => 5,10-Methenyltetrahydrofolate + Ammonium in the cytosol. Formimidoyltransferase cyclodeaminase reversible (EC 4.3.1.4), no gene assigned.
- H2O + 5,10-Methenyltetrahydrofolate <=> 10-Formyltetrahydrofolate + H+ in the cytosol. Methenyltetrahydrofolate cyclohydrolase (EC 3.5.4.9), encoded by WP_020373291.1 or WP_084661945.1.
- 10-Formyltetrahydrofolate + H2O => Formate + H+ + 5,6,7,8-Tetrahydrofolate in the cytosol. Formyltetrahydrofolate deformylase (EC 3.5.1.10), encoded by WP_020373552.1.
- ATP + Formate + 5,6,7,8-Tetrahydrofolate => 10-Formyltetrahydrofolate + ADP + Phosphate in the cytosol. Formate-tetrahydrofolate ligase (EC 6.3.4.3), encoded by WP_084661945.1.
- L-Glutamate + 5forthf c <=> H+ + 5,6,7,8-Tetrahydrofolate + N-Formimidoyl-L-glutamate in the cytosol. Formimidoyltransferase cyclodeaminase (EC 4.3.1.4), encoded by WP_020373967.1.
- Glycine + NAD+ + 5,6,7,8-Tetrahydrofolate => CO2 + 5,10-Methylenetetrahydrofolate + NADH + Ammonium in the cytosol. Glycine Cleavage System (EC 2.1.2.10), encoded by WP_020373312.1.
- 5,10-Methylenetetrahydrofolate + NADP+ <=> 5,10-Methenyltetrahydrofolate + NADPH in the cytosol. Methylenetetrahydrofolate dehydrogenase (NADP) (EC 1.5.1.5), encoded by WP_020373291.1.
- 5,10-Methylenetetrahydrofolate + NAD+ => 5,10-Methenyltetrahydrofolate + NADH in the cytosol. Methylenetetrahydrofolate dehydrogenase  NAD (EC 1.5.1.15), encoded by WP_020373291.1 or WP_020376535.1.
- 2 H+ + 5,10-Methylenetetrahydrofolate + NADPH => 5-Methyltetrahydrofolate + NADP+ in the cytosol. 5 10 methylenetetrahydrofolatereductase  NADPH (EC 1.5.1.20), encoded by WP_084661738.1.
- Glycolaldehyde + H2O + NAD+ => Glycolate + 2 H+ + NADH in the cytosol. Glycolaldehyde dehydrogenase (EC 1.2.1.21), no gene assigned.
- ATP + 2 Amino 4 hydroxy 6 hydroxymethyl 7 8 dihydropteridine => AMP + H+ + 2 Amino 4 hydroxy 6 hydroxymethyl 7 8 dihydropteridine diphosphate in the cytosol. 2-amino-4-hydroxy-6-hydroxymethyldihydropteridine diphosphokinase, encoded by WP_084660926.1.
- 4-Aminobenzoate + 2 Amino 4 hydroxy 6 hydroxymethyl 7 8 dihydropteridine diphosphate => Dihydropteroate + Diphosphate in the cytosol. Dihydropteroate synthase (EC 2.5.1.15), encoded by WP_037911939.1 or WP_084660926.1.

Genes: WP_037911939.1, WP_084660926.1, WP_020373552.1, WP_084661945.1, WP_020373967.1, WP_020373312.1, WP_020373291.1, WP_020376535.1, WP_084661738.1

Subsystem: Folate Metabolism